Dickeya zeae CE1
================

Carbohydrate-active enzymes of this genome, by CAZy family (locus or protein name [GenBank protein]).
Taxonomy ID: 204042
Lineage: cellular organisms; Bacteria; Pseudomonadati; Pseudomonadota; Gammaproteobacteria; Enterobacterales; Pectobacteriaceae; Dickeya
Glycoside Hydrolases (GH) in 40 proteins; GlycosylTransferases (GT) in 44 proteins; Polysaccharide Lyases (PL) in 15 proteins; Carbohydrate Esterases (CE) in 5 proteins; Carbohydrate-Binding Modules (CBM) in 9 proteins

GH1
  DWG24_08720 [QIZ50848.1]
  DWG24_04165 [QIZ50046.1]
  DWG24_04120 [QIZ50038.1]
  DWG24_18930 [QIZ52667.1]
  DWG24_04170 [QIZ50047.1]
GH2
  DWG24_13755 [QIZ51741.1]
GH3
  DWG24_08410 [QIZ50793.1]
  DWG24_12590 (BglX) [QIZ51544.1]
  DWG24_12840 [QIZ51591.1]
GH5+CBM5
  DWG24_07840 [QIZ50687.1]
GH8
  DWG24_00600 [QIZ49390.1]
GH19
  DWG24_01975 [QIZ49635.1]
GH23
  DWG24_05805 (MltF) [QIZ50327.1]
  DWG24_03065 [QIZ49838.1]
  DWG24_16465 (MltC) [QIZ52228.1]
GH23+CBM50+CBM50
  DWG24_05420 [QIZ50263.1]
GH26
  DWG24_02540 [QIZ49740.1]
GH28
  DWG24_04585 [QIZ50125.1]
  DWG24_15520 [QIZ52052.1]
GH30
  DWG24_10275 [QIZ51121.1]
GH31
  DWG24_08440 [QIZ50799.1]
GH32
  DWG24_19100 [QIZ52700.1]
GH33
  DWG24_00450 [QIZ49360.1]
  DWG24_03650 [QIZ49950.1]
GH36
  DWG24_13370 [QIZ51675.1]
GH42
  DWG24_06645 [QIZ50485.1]
GH53
  DWG24_06640 [QIZ50484.1]
GH73
  DWG24_07995 (FlgJ) [QIZ50717.1]
GH77
  DWG24_01765 [QIZ49595.1]
GH102
  DWG24_16335 [QIZ52206.1]
GH103
  DWG24_09760 [QIZ51032.1]
  DWG24_17310 [QIZ52379.1]
GH104
  DWG24_07825 [QIZ50684.1]
GH105
  DWG24_03770 [QIZ49972.1]
  DWG24_04565 [QIZ50121.1]
  DWG24_09595 [QIZ51004.1]
GH186
  DWG24_08235 [QIZ53180.1]
GHnc
  DWG24_08360 (MltG) [QIZ50784.1]
GT1
  DWG24_07730 [QIZ50674.1]
  DWG24_13925 [QIZ51769.1]
GT2
  DWG24_20120 [QIZ52880.1]
  DWG24_14595 [QIZ53268.1]
  DWG24_21095 [QIZ53061.1]
  DWG24_21215 [QIZ53085.1]
  DWG24_18500 [QIZ52590.1]
  DWG24_17540 [QIZ52418.1]
  DWG24_18280 [QIZ52548.1]
  DWG24_14625 [QIZ51889.1]
  DWG24_12880 [QIZ51598.1]
  DWG24_17570 [QIZ52424.1]
  DWG24_08240 (MdoH) [QIZ50762.1]
  DWG24_00580 (BcsA) [QIZ49386.1]
GT4
  DWG24_20095 [QIZ52876.1]
  DWG24_20110 [QIZ52879.1]
  DWG24_18275 [QIZ52547.1]
  DWG24_14630 [QIZ51890.1]
  DWG24_14640 [QIZ51892.1]
  DWG24_18270 [QIZ52546.1]
  DWG24_14635 [QIZ51891.1]
GT5
  DWG24_01695 (GlgA) [QIZ49582.1]
GT9
  DWG24_20080 (RfaF) [QIZ52873.1]
  DWG24_20090 (RfaQ) [QIZ52875.1]
  DWG24_20105 [QIZ52878.1]
  DWG24_20085 (RfaC) [QIZ52874.1]
GT19
  DWG24_16165 [QIZ52174.1]
GT26
  DWG24_01410 [QIZ49530.1]
GT28
  DWG24_03485 (MurG) [QIZ49918.1]
GT30
  DWG24_20115 [QIZ53320.1]
GT35
  DWG24_01760 [QIZ49594.1]
  DWG24_01700 [QIZ49583.1]
GT41
  DWG24_08100 [QIZ50737.1]
GT51
  DWG24_05555 [QIZ50287.1]
  DWG24_19260 [QIZ52730.1]
  DWG24_01860 [QIZ49613.1]
GT56
  DWG24_01400 [QIZ49528.1]
GT81
  DWG24_10655 [QIZ51189.1]
GT83
  DWG24_21080 [QIZ53058.1]
GT119
  DWG24_15195 (RodA) [QIZ51989.1]
  DWG24_03480 (FtsW) [QIZ49917.1]
GT120
  DWG24_01405 [QIZ49529.1]
GT121
  DWG24_20100 [QIZ52877.1]
GTnc
  DWG24_14585 [QIZ51882.1]
PL1
  DWG24_05855 [QIZ50336.1]
  DWG24_01940 [QIZ49628.1]
  DWG24_01950 [QIZ49630.1]
  DWG24_05850 [QIZ50335.1]
  DWG24_05845 [QIZ50334.1]
  DWG24_01945 [QIZ49629.1]
PL2
  DWG24_10025 [QIZ51076.1]
PL3
  DWG24_06610 [QIZ50478.1]
PL4
  DWG24_16645 [QIZ52258.1]
  DWG24_10770 [QIZ51211.1]
PL9
  DWG24_21275 [QIZ53097.1]
  DWG24_11495 [QIZ51346.1]
  DWG24_07835 [QIZ50686.1]
PL22
  DWG24_09910 [QIZ51054.1]
PL38
  DWG24_19255 [QIZ52729.1]
CE4
  DWG24_04850 (PuuE) [QIZ50168.1]
CE8
  DWG24_05835 [QIZ50332.1]
CE9
  DWG24_15050 [QIZ51967.1]
CE11
  DWG24_03510 [QIZ49923.1]
CE12
  DWG24_05840 [QIZ50333.1]
CBM48+GH13
  DWG24_01685 (GlgX) [QIZ49580.1]
CBM50
  DWG24_11230 (MepM) [QIZ51296.1]
  DWG24_04665 (NlpD) [QIZ50139.1]
CBM50+CBM50
  DWG24_02880 (AmiB) [QIZ49803.1]
CBM63
  DWG24_10525 [QIZ51169.1]
CBM108
  DWG24_12565 [QIZ51539.1]
CBMnc+GH13
  DWG24_01680 (GlgB) [QIZ49579.1]